Glycolysis in Catellatospora methionotrophica

Class: Carbohydrate degradation. Proteins placed by automatic annotation (unreviewed entries).

Sub-pathway: D-glyceraldehyde 3-phosphate and glycerone phosphate from D-glucose
Step 2 of 4: glucose-6-phosphate isomerase (EC 5.3.1.9). Genes: pgi_1 (Cme02nite_11400, A0A8J3L6U0), pgi_2 (Cme02nite_55120, A0A8J3LF20)
  alpha-D-glucose 6-phosphate = beta-D-fructose 6-phosphate [RHEA:11816]
Step 3 of 4: diphosphate--fructose-6-phosphate 1-phosphotransferase (EC 2.7.1.90). Genes: pfk (Cme02nite_13470, A0A8J3LEN9)
  beta-D-fructose 6-phosphate + diphosphate = beta-D-fructose 1,6-bisphosphate + phosphate + H(+) [RHEA:13613]
Step 3 of 4: 6-phosphofructokinase (EC 2.7.1.11). Genes: pfkA (Cme02nite_41160, A0A8J3PGK1)
  beta-D-fructose 6-phosphate + ATP = beta-D-fructose 1,6-bisphosphate + ADP + H(+) [RHEA:16109]
Step 4 of 4: fructose-bisphosphate aldolase (EC 4.1.2.13). Genes: fba (Cme02nite_23710, A0A8J3L9A8)
  beta-D-fructose 1,6-bisphosphate = D-glyceraldehyde 3-phosphate + dihydroxyacetone phosphate [RHEA:14729]

Sub-pathway: D-glyceraldehyde 3-phosphate from glycerone phosphate
Step 1 of 1: triose-phosphate isomerase (EC 5.3.1.1). Genes: tpiA (Cme02nite_11460, A0A8J3PDM1)
  D-glyceraldehyde 3-phosphate = dihydroxyacetone phosphate [RHEA:18585]

Sub-pathway: pyruvate from D-glyceraldehyde 3-phosphate
Step 2 of 5: phosphoglycerate kinase (EC 2.7.2.3). Genes: pgk (Cme02nite_11470, A0A8J3L5N3)
  (2R)-3-phosphoglycerate + ATP = (2R)-3-phospho-glyceroyl phosphate + ADP [RHEA:14801]
Step 3 of 5: phosphoglycerate mutase (2,3-diphosphoglycerate-dependent) (EC 5.4.2.11); phosphoglycerate mutase (2,3-diphosphoglycerate-independent) (EC 5.4.2.12). Genes: gpm_3 (Cme02nite_60510, A0A8J3PIG5)
  (2R)-2-phosphoglycerate = (2R)-3-phosphoglycerate [RHEA:15901]
Step 4 of 5: phosphopyruvate hydratase (EC 4.2.1.11). Genes: eno1 (Cme02nite_17260, A0A8J3L837)
  (2R)-2-phosphoglycerate = phosphoenolpyruvate + H2O [RHEA:10164]
Step 5 of 5: pyruvate kinase (EC 2.7.1.40). Genes: pyk (Cme02nite_12080, A0A8J3LD49)
  pyruvate + ATP = phosphoenolpyruvate + ADP + H(+) [RHEA:18157]
